# Toluene degradation - Psychrobacter alimentarius
KEGG pathway pali00623
Organism: Psychrobacter alimentarius (Prokaryotes > Bacteria > other Gammaproteobacteria > Psychrobacter)
The steps and any description are KEGG's general ones. This genome's genes are matched to them by orthology.
Class: Metabolism > Xenobiotics biodegradation and metabolism

[Reactions]
Benzyl alcohol => Benzaldehyde. Benzyl alcohol + NAD+ <=> Benzaldehyde + NADH + H+ (R01763, EC 1.1.1.90). Catalysed by aryl-alcohol dehydrogenase: A3K91_1245.
4-Methylcatechol => 3-Methyl-cis,cis-hexadienedioate. 4-Methylcatechol + Oxygen <=> 3-Methyl-cis,cis-hexadienedioate (R05299, EC 1.13.11.1). Catalysed by catechol 1,2-dioxygenase: A3K91_1583.
3-Methyl-cis,cis-hexadienedioate => 4-Methylmuconolactone. 4-Methylmuconolactone <=> 3-Methyl-cis,cis-hexadienedioate (R05300, EC 5.5.1.1). Catalysed by muconate cycloisomerase: A3K91_1581.
3-Methyl-cis,cis-hexadienedioate <=> 3-Methylmuconolactone (R09229, EC 5.5.1.1). Catalysed by muconate cycloisomerase: A3K91_1581.
